plant sterol biosynthesis II

Organism: Oryza punctata
Source: OpunctataCyc enzyme list, placed on PMN pathways by enzyme name (computationally predicted pathway/genome database)

Reactions in order:
[epoxysqualene biosynthesis]
1. 2 (2E,6E)-farnesyl diphosphate + NAD(P)H + H+ <=> squalene + 2 diphosphate + NAD(P)+ (EC 2.5.1.21; RXN-13162)
   enzyme: squalene synthase, encoded by OPUNC03G35060, OPUNC07G06240
2. squalene + dioxygen + a reduced [NADPH-hemoprotein reductase] => (3S)-2,3-epoxy-2,3-dihydrosqualene + H2O + an oxidized [NADPH-hemoprotein reductase] (EC 1.14.14.17; SQUALENE-MONOOXYGENASE-RXN)
   enzyme: squalene,NADPH:oxygen oxidoreductase (2,3-epoxidizing), encoded by OPUNC03G09040, OPUNC03G09050
3. (3S)-2,3-epoxy-2,3-dihydrosqualene => cycloartenol (EC 5.4.99.8; CYCLOARTENOL-SYNTHASE-RXN)
   enzyme: cycloartenol synthase, encoded by OPUNC08G06130, OPUNC02G02580, OPUNC02G02600
4. cycloartenol + 2 ferrocytochrome b5 + dioxygen + 2 H+ => 4α-hydroxymethyl,4β,14α-dimethyl-9β,19-cyclo-5α-cholest-24-en-3β-ol + 2 ferricytochrome b5 + H2O (EC 1.14.13; RXN-11946)
   no enzyme is linked to this step in the database
5. 4α-hydroxymethyl,4β,14α-dimethyl-9β,19-cyclo-5α-cholest-24-en-3β-ol + 2 ferrocytochrome b5 + dioxygen + 2 H+ => 4α-formyl,4β,14α-dimethyl-9β,19-cyclo-5α-cholest-24-en-3β-ol + 2 ferricytochrome b5 + 2 H2O (EC 1.14.13; RXN-11947)
   no enzyme is linked to this step in the database
6. 4α-formyl,4β,14α-dimethyl-9β,19-cyclo-5α-cholest-24-en-3β-ol + 2 ferrocytochrome b5 + dioxygen + H+ => 4α-carboxy,4β,14α-dimethyl-9β,19-cyclo-5α-cholest-24-en-3β-ol + 2 ferricytochrome b5 + H2O (EC 1.14.13; RXN-11948)
   no enzyme is linked to this step in the database
7. 4α-carboxy,4β,14α-dimethyl-9β,19-cyclo-5α-cholest-24-en-3β-ol + NAD+ => 4α,14α-dimethyl-9β,19-cyclo-5α-cholest-24-en-3-one + NADH + CO2 (EC 1.1.1; RXN-11949)
   no enzyme is linked to this step in the database
8. 2 H+ + 2 NADPH + 4α,14α-dimethyl-9β,19-cyclo-5α-cholest-24-en-3-one => 2 NADP+ + 2 4α,14α-dimethyl-9β,19-cyclo-5α-cholest-24-en-3β-ol (EC 1.1.1; RXN-11950)
   no enzyme is linked to this step in the database
9. 4α,14α-dimethyl-9β,19-cyclo-5α-cholest-24-en-3β-ol => 4α,14α-dimethyl-5α-cholesta-8,24-dien-3β-ol (EC 5.5.1; RXN-11876)
   no enzyme is linked to this step in the database
10. 4α,14α-dimethyl-5α-cholesta-8,24-dien-3β-ol + 3 dioxygen + 3 reduced [NADPH-hemoprotein reductase] => 4α-methyl-5α-cholesta-8,14,24-trien-3β-ol + formate + 4 H2O + 3 oxidized [NADPH-hemoprotein reductase] + H+ (EC 1.14.14.154; RXN-11881)
   no enzyme is linked to this step in the database
11. 4α-methyl-5α-cholesta-8,14,24-trien-3β-ol + NADPH + H+ => 4α-methyl-zymosterol + NADP+ (EC 1.3.1; RXN-11878)
   no enzyme is linked to this step in the database
12. 4α-methyl-zymosterol <=> 4α-methyl-5α-cholesta-7,24-dien-3β-ol (EC 5.3.3.5; RXN-11884)
   no enzyme is linked to this step in the database
13. 4α-methyl-5α-cholesta-7,24-dien-3β-ol + dioxygen + 2 ferrocytochrome b5 + 2 H+ => 4α-hydroxymethyl-5α-cholesta-7,24-dien-3β-ol + 2 ferricytochrome b5 + H2O (EC 1.14.13; RXN-11956)
   no enzyme is linked to this step in the database
14. 4α-hydroxymethyl-5α-cholesta-7,24-dien-3β-ol + dioxygen + 2 ferrocytochrome b5 + 2 H+ => 4α-formyl-5α-cholesta-7,24-dien-3β-ol + 2 ferricytochrome b5 + 2 H2O (EC 1.14.13; RXN-11957)
   no enzyme is linked to this step in the database
15. 4α-formyl-5α-cholesta-7,24-dien-3β-ol + dioxygen + 2 ferrocytochrome b5 + H+ => 4α-carboxy-5α-cholesta-7,24-dien-3β-ol + 2 ferricytochrome b5 + H2O (EC 1.14.13; RXN-11958)
   no enzyme is linked to this step in the database
16. 4α-carboxy-5α-cholesta-7,24-dien-3β-ol + NAD+ => 5α-cholesta-7,24-dien-3-one + NADH + CO2 (EC 1.1.1.eh; RXN-11959)
   no enzyme is linked to this step in the database
17. 2 H+ + 2 NADPH + 5α-cholesta-7,24-dien-3-one => 2 NADP+ + 2 5α-cholesta-7,24-dien-3β-ol (EC 1.1.1; RXN-11961)
   no enzyme is linked to this step in the database
18. 5α-cholesta-7,24-dien-3β-ol + 2 ferrocytochrome b5 + dioxygen + 2 H+ => 7-dehydrodesmosterol + 2 ferricytochrome b5 + 2 H2O (EC 1.14.19.20; RXN-11887)
   no enzyme is linked to this step in the database
19. 7-dehydrodesmosterol + NADPH + H+ => desmosterol + NADP+ (EC 1.3.1.21; RXN66-27)
   no enzyme is linked to this step in the database
20. desmosterol + NADPH + H+ => cholesterol + NADP+ (EC 1.3.1.72; RXN66-28)
   no enzyme is linked to this step in the database

Genes (7): OPUNC03G35060, OPUNC07G06240, OPUNC03G09040, OPUNC03G09050, OPUNC08G06130, OPUNC02G02580, OPUNC02G02600

Identifier: PWY-6663
Synonyms: cholesterol biosynthesis IV (plants)
Pathway class: Triterpenoid Biosynthesis; Sterol Biosynthesis
Sub-pathways: epoxysqualene biosynthesis
Linked pathways: (2E,6E)-farnesyl diphosphate -> trans, trans-farnesyl diphosphate biosynthesis
Evidence in the reference record: computational

Summary (from the reference record of this pathway):
General Background Sterols are isoprenoid-derived molecules that have essential functions in eukaryotes in general, and in higher plants in particular. In vertebrates cholesterol is by far the major sterol, whereas a mixture of various sterols is present in higher plants: sitosterol (usually predominant), stigmasterol, campesterol, isofucosterol, brassicasterol and cholesterol. Sterols are present in three forms: free sterols (the major form with a free 3β-hydroxyl), steryl esters and steryl glucosides. Free sterols are integral components of the membrane lipid bilayer and thus interact with some molecular species of phosphoglycero(sphingo) lipids. The extent of this interaction plays a functional role in the regulation of membrane fluidity and permeability. Sterols have also been shown to play important roles in embryonic development of vertebrates and the formation of membrane microdomains (rafts), which may constitute signaling centers for multiple pathways [PMID 11278759]. Finally, sterols are precursors of compounds with a high physiological activity such as brassinosteroids, an important class of plant hormones involved in growth and development [PMID 8602526], ecdysteroids in invertebrates [PMID 7791536] and plants, and antheridiol and oogoniols, sexual pheromones of aquatic fungi belonging to the saprolegniale class [PMID 1913877]. In plants: There is evidence that cholesterol is made in small amounts in Arabidopsis [PMID 12215500, 11319028] and pea [PMID 10198111] under normal conditions, though it may be present at higher levels in some members of the Solanaceae family [PMID 15377227, 12692338], such as potato [PMID 12692338]. In Arabidopsis this level rises when upstream enzymatic activities are disrupted [PMID 12215500, 11319028, 15078327, 12100483]. While our knowledge of the major sterol biosynthesis pathway in plants (see plant sterol biosynthesis I) has benefitted greatly from the study of Arabidopsis thaliana and the accumulated intermediates that form when key biosynthetic enzymes are inactivated through mutation, this research has not fully clarified the path of cholesterol biosynthesis in this species. Similar questions remain about the biosynthesis of cholesterol in other plant species. For example, alternative pathways that utilize lanosterol may exist [PMID 19139393]. However, the steps depicted in this pathway involve the same sequence of enzymatic modifications described in plant sterol biosynthesis I and may involve many of the same enzymes.
